Riboflavin/FAD biosynthesis in Thermotomaculum hydrothermale AC55

Genome GCF_016592575.1 (Acidobacteriota); 7 of 12 orthologous groups present.

- ribA, GTP cyclohydrolase II (COG0807; EC 3.5.4.25): TTHT_RS03980 (WP_201328745.1, 397 aa)
  GTP + 4 H2O = 2,5-diamino-6-hydroxy-4-(5-phosphoribosylamino)-pyrimidine + formate + 2 phosphate + 3 H(+)
- RibD1, Diaminohydroxyphosphoribosylaminopyrimidine deaminase (COG0117; EC 3.5.4.26): TTHT_RS03965 (WP_201328742.1, 350 aa)
  2,5-diamino-6-hydroxy-4-(5-phosphoribosylamino)-pyrimidine + H2O + H(+) = 5-amino-6-(5-phospho-D-ribosylamino)uracil + NH4(+)
- RibD2, 5-amino-6-(5-phosphoribosylamino)uracil reductase (COG1985; EC 1.1.1.193): TTHT_RS03965 (WP_201328742.1, 350 aa)
  5-amino-6-(5-phospho-D-ribitylamino)uracil + NADP(+) = 5-amino-6-(5-phospho-D-ribosylamino)uracil + NADPH + H(+)
- RibB, 3,4-dihydroxy-2-butanone 4-phosphate synthase (COG0108; EC 4.1.99.12): TTHT_RS03980 (WP_201328745.1, 397 aa)
  D-ribulose 5-phosphate = (2S)-2-hydroxy-3-oxobutyl phosphate + formate + H(+)
- RibE, 6,7-dimethyl-8-ribityllumazine synthase (COG0054; EC 2.5.1.78): TTHT_RS03985 (WP_201328746.1, 154 aa)
  (2S)-2-hydroxy-3-oxobutyl phosphate + 5-amino-6-(D-ribitylamino)uracil = 6,7-dimethyl-8-(1-D-ribityl)lumazine + phosphate + 2 H2O + H(+)
- RibC, Riboflavin synthase (COG0307; EC 2.5.1.9): TTHT_RS03970 (WP_201328743.1, 71 aa), TTHT_RS03975 (WP_201328744.1, 133 aa)
  2 6,7-dimethyl-8-(1-D-ribityl)lumazine + H(+) = 5-amino-6-(D-ribitylamino)uracil + riboflavin
- RibF1, FAD synthase (COG0196; EC 2.7.7.2): TTHT_RS01120 (WP_201328201.1, 314 aa)
  FMN + ATP + H(+) = FAD + diphosphate
Not found in this genome: gch3 (COG2429), ArfB (COG1402), RibCA (COG1731), RifK (COG1339), RibL (COG0615)
